Pectin degradation in Panicum miliaceum

Class: Glycan metabolism. Proteins placed by automatic annotation (unreviewed entries).

Sub-pathway: 2-dehydro-3-deoxy-D-gluconate from pectin
Step 1 of 5: pectinesterase (EC 3.1.1.11). Genes: C2845_PM18G13190 (A0A3L6PLA2), C2845_PM18G03170 (A0A3L6PNK9), C2845_PM14G15880 (A0A3L6PRC8), C2845_PM14G05150 (A0A3L6PS49), C2845_PM16G09730 (A0A3L6PVR2), C2845_PM16G21520 (A0A3L6PWB8), C2845_PM17G14800 (A0A3L6Q1H3), C2845_PM17G04570 (A0A3L6Q2D4), C2845_PM15G17080 (A0A3L6Q4Z1), C2845_PM15G08870 (A0A3L6Q7S2), C2845_PM15G10590 (A0A3L6Q9F8), C2845_PM04G32160 (A0A3L6QLC2), C2845_PM04G34730 (A0A3L6QMF8), C2845_PM04G10540 (A0A3L6QT50), C2845_PM04G12430 (A0A3L6QTZ9), C2845_PM04G33360 (A0A3L6QUD9), C2845_PM08G09480 (A0A3L6QYJ8), C2845_PM08G11120 (A0A3L6QZ93), C2845_PM08G25150 (A0A3L6R0C7), C2845_PM08G19850 (A0A3L6R0H1), C2845_PM08G15290 (A0A3L6R0P5), C2845_PM08G11540 (A0A3L6R207), C2845_PM08G11550 (A0A3L6R4B9), C2845_PM06G24230 (A0A3L6R5G8), C2845_PM06G16350 (A0A3L6R6L6), C2845_PM06G31510 (A0A3L6R7L7), C2845_PM13G15150 (A0A3L6RGV5), C2845_PM13G06170 (A0A3L6RH92), C2845_PM13G05660 (A0A3L6RHU2), C2845_PM13G18930 (A0A3L6RK01), C2845_PM11G23750 (A0A3L6RQM9), C2845_PM02G28760 (A0A3L6SFS1), C2845_PM07G12150 (A0A3L6SH40), C2845_PM07G08190 (A0A3L6SJ15), C2845_PM07G08200 (A0A3L6SJG6), C2845_PM07G05160 (A0A3L6SKN9), C2845_PM07G07710 (A0A3L6SP73), C2845_PM07G22600 (A0A3L6SR78), C2845_PM07G30490 (A0A3L6SSE4), C2845_PM05G22900 (A0A3L6SUP5), C2845_PM05G15060 (A0A3L6T085), C2845_PM05G14250 (A0A3L6T3C2), C2845_PM03G12500 (A0A3L6T943), C2845_PM03G16140 (A0A3L6T9B3), C2845_PM03G35390 (A0A3L6TCW7), C2845_PM03G17040 (A0A3L6TD04), C2845_PM03G28510 (A0A3L6TEH4), C2845_PM03G01790 (A0A3L6TG16), C2845_PM01G13030 (A0A3L6THH9)
  [(1->4)-alpha-D-galacturonosyl methyl ester](n) + n H2O = [(1->4)-alpha-D-galacturonosyl](n) + n methanol + n H(+) [RHEA:22380]

Not placed at a step:
Other members. Genes: C2845_PM10G02430 (A0A3L6PAT5), C2845_PM10G15320 (A0A3L6PBG3), C2845_PM10G05200 (A0A3L6PGF6), C2845_PM14G10410 (A0A3L6PQH5), C2845_PM16G16110 (A0A3L6PRY3), C2845_PM14G05400 (A0A3L6PT26), C2845_PM16G08110 (A0A3L6PUI1), C2845_PM16G16120 (A0A3L6PVT8), C2845_PM16G01330 (A0A3L6PZ56), C2845_PM16G05540 (A0A3L6Q021), C2845_PM12G10140 (A0A3L6QBH8), C2845_PM12G23700 (A0A3L6QBZ1), C2845_PM15G01180 (A0A3L6QCJ9), C2845_PM12G18010 (A0A3L6QEK4), C2845_PM12G29060 (A0A3L6QGK9), C2845_PM12G06690 (A0A3L6QJ75), C2845_PM12G29050 (A0A3L6QL02), C2845_PM04G32740 (A0A3L6QQE9), C2845_PM04G20080 (A0A3L6QRU0), C2845_PM08G30400 (A0A3L6R0Y2), C2845_PM06G12140 (A0A3L6R7K5), C2845_PM13G08290 (A0A3L6RM97), C2845_PM11G01010 (A0A3L6RXR0), C2845_PM09G17010 (A0A3L6RY96), C2845_PM09G02510 (A0A3L6RZP9), C2845_PM02G12600 (A0A3L6S8Q7), C2845_PM02G23940 (A0A3L6SB74), C2845_PM02G14530 (A0A3L6SDX6), C2845_PM02G36270 (A0A3L6SE95), C2845_PM07G16540 (A0A3L6SHM6), C2845_PM07G27810 (A0A3L6SNT3), C2845_PM07G16700 (A0A3L6SQ35), C2845_PM05G18590 (A0A3L6SUL3), C2845_PM05G03920 (A0A3L6SX91), C2845_PM05G31720 (A0A3L6T0C9), C2845_PM03G14770 (A0A3L6T868), C2845_PM01G45550 (A0A3L6TIW1), C2845_PM01G04320 (A0A3L6TKD4), C2845_PM01G40890 (A0A3L6TLT6), C2845_PM01G17460 (A0A3L6TRP6)
